A KEGG organism pathway
Organism: Achromobacter insolitus (Prokaryotes > Bacteria > Betaproteobacteria > Achromobacter)
Projected from a reference pathway through KEGG orthologs, so not all of it need apply to this organism.

## Reactions
- Geranylgeranyl diphosphate => Prephytoene diphosphate. 2 Geranylgeranyl diphosphate <=> Diphosphate + Prephytoene diphosphate (R02065, EC 2.5.1.32). Catalysed by 15-cis-phytoene synthase: BUW96_10155.
- Prephytoene diphosphate => 15-cis-Phytoene. Prephytoene diphosphate <=> Diphosphate + 15-cis-Phytoene (R04218, EC 2.5.1.32). Catalysed by 15-cis-phytoene synthase: BUW96_10155.
- Prephytoene diphosphate => 15-cis-Phytoene. Prephytoene diphosphate <=> all-trans-Phytoene + Diphosphate (R07270, EC 2.5.1.32). Catalysed by 15-cis-phytoene synthase: BUW96_10155.

The pathway described above: Carotenoid biosynthesis - Achromobacter insolitus
KEGG pathway ais00906
Class: Metabolism > Metabolism of terpenoids and polyketides
